Protein homeostasis > proteolysis > protease inhibitor activities > Kunitz protease inhibitor
Hordeum vulgare, MapMan bin assignment (PLAZA 5.0)

Identifier: 19.4.6.2
Parent bin: Protein homeostasis > proteolysis > protease inhibitor activities

Genes assigned to this bin (4):
- Horvu_MOREX_1H01G535400
- Horvu_MOREX_1H01G535600
- Horvu_MOREX_2H01G551500
- Horvu_MOREX_3H01G679300
